(R)-pantothenate biosynthesis in Photorhabdus hindustanensis

Class: Cofactor biosynthesis. Proteins placed by automatic annotation (unreviewed entries).

Sub-pathway: (R)-pantoate from 3-methyl-2-oxobutanoate
Step 1 of 2: 3-methyl-2-oxobutanoate hydroxymethyltransferase (EC 2.1.2.11). Genes: panB (C6H66_19760, A0A2S8PWL1)
  (6R)-5,10-methylene-5,6,7,8-tetrahydrofolate + 3-methyl-2-oxobutanoate + H2O = 2-dehydropantoate + (6S)-5,6,7,8-tetrahydrofolate [RHEA:11824]
Step 2 of 2: 2-dehydropantoate 2-reductase (EC 1.1.1.169). Genes: C6H66_00185 (A0A2S8Q9M3)
  (R)-pantoate + NADP(+) = 2-dehydropantoate + NADPH + H(+) [RHEA:16233]

Sub-pathway: beta-alanine from L-aspartate
Step 1 of 1: aspartate 1-decarboxylase (EC 4.1.1.11). Genes: panD (C6H66_19770, A0A0A0CVA7)
  L-aspartate + H(+) = beta-alanine + CO2 [RHEA:19497]

Sub-pathway: (R)-pantothenate from (R)-pantoate and beta-alanine
Step 1 of 1: pantoate--beta-alanine ligase (AMP-forming) (EC 6.3.2.1). Genes: panC (C6H66_19765, A0A2S8PWK6)
  (R)-pantoate + beta-alanine + ATP = (R)-pantothenate + AMP + diphosphate + H(+) [RHEA:10912]
